16bestgem Ectocarpus crouaniorum 2c MALE, a genome-scale metabolic model of Ectocarpus crouaniorum: subsystems with one or two reactions (part 8 of 12)

starch degradation V
- α-D-glucopyranose 1-phosphate <-> D-glucopyranose 6-phosphate in the cytosol. alpha-D-Glucose 1-phosphate 1,6-phosphomutase, encoded by (E_crouaniorum_2c_M_contig18_4458_1 and E_crouaniorum_2c_M_contig81_17089_1 and E_crouaniorum_2c_M_contig40_12356_1) or (E_crouaniorum_2c_M_contig18_4309_1) or (E_crouaniorum_2c_M_contig6_15575_1) or (E_crouaniorum_2c_M_contig4_11736_1) or (E_crouaniorum_2c_M_contig22_6649_1) or (E_crouaniorum_2c_M_contig7_16279_1).
- a maltodextrin + D-glucopyranose <-> a maltodextrin + maltose in the cytosol. 4-α-glucosyltransferase, encoded by E_crouaniorum_2c_M_contig36_10960_1 and E_crouaniorum_2c_M_contig36_10959_1.

cyclic electron flow
- a plastoquinol [cytosol] + 2 an oxidized plastocyanin [cytosol] + 2 H+ [extracellular] -> a plastoquinone [cytosol] + 2 a reduced plastocyanin [cytosol] + 4 H+ [cytosol]. Q-cycle, encoded by (E_crouaniorum_2c_M_contig185_4512_1) or (E_crouaniorum_2c_M_contig185_4513_1) or (E_crouaniorum_2c_M_contig24_7324_1) or (E_crouaniorum_2c_M_contig195_4934_1) or (E_crouaniorum_2c_M_contig39_11431_1).

L-phenylalanine biosynthesis III (cytosolic, plants)
- H+ + prephenate <-> 3-phenyl-2-oxopropanoate + H2O + CO2 in the cytosol. Prephenate hydro-lyase (decarboxylating), encoded by (E_crouaniorum_2c_M_contig14_3005_1) or (E_crouaniorum_2c_M_contig26_7746_1) or (E_crouaniorum_2c_M_contig32_9905_1).

3-dimethylallyl-4-hydroxybenzoate biosynthesis
- prephenate + NAD+ -> 3-(4-hydroxyphenyl)pyruvate + CO2 + NADH in the cytosol. prephenate dehydrogenase (NAD+), encoded by E_crouaniorum_2c_M_contig2_5326_1.

glutathione-glutaredoxin redox reactions
- 2 glutathione + an oxidized glutaredoxin -> glutathione disulfide + a reduced glutaredoxin in the cytosol. glutaredoxin reductase (glutathione), no gene assigned.

L-cysteine biosynthesis VII (from S-sulfo-L-cysteine)
- 2 glutathione + an oxidized glutaredoxin -> glutathione disulfide + a reduced glutaredoxin in the cytosol. glutaredoxin reductase (glutathione), no gene assigned.
- L-serine + acetyl-CoA -> O-acetyl-L-serine + CoA in the cytosol. serine O-acetyltransferase, encoded by (E_crouaniorum_2c_M_contig28_8295_1 and E_crouaniorum_2c_M_contig28_8294_1) or (E_crouaniorum_2c_M_contig37_11117_1) or (E_crouaniorum_2c_M_contig31_9761_1) or (E_crouaniorum_2c_M_contig42_12563_1).

beta-alanine biosynthesis II
- propanoyl-CoA + an oxidized electron-transfer flavoprotein + H+ -> acryloyl-CoA + a reduced electron-transfer flavoprotein in the cytosol. PROPCOASYN-RXN, encoded by E_crouaniorum_2c_M_contig3_8742_1.
- 3-hydroxypropanoyl-CoA + H2O -> H+ + 3-hydroxypropanoate + CoA in the cytosol. rxn02261, encoded by (E_crouaniorum_2c_M_contig3_9127_1) or (E_crouaniorum_2c_M_contig12_1928_1).

protein citrullination
- a [protein]-L-arginine + H2O -> a [protein]-L-citrulline + ammonium in the cytosol. peptidylarginine deiminase, encoded by E_crouaniorum_2c_M_contig46_13164_1.

PRPP biosynthesis
- D-ribose 5-phosphate + ATP <-> H+ + 5-phospho-α-D-ribose 1-diphosphate + AMP in the cytosol. ATP:D-ribose-5-phosphate pyrophosphotransferase, encoded by (E_crouaniorum_2c_M_contig28_8241_1) or (E_crouaniorum_2c_M_contig35_10760_1) or (E_crouaniorum_2c_M_contig83_17157_1) or (E_crouaniorum_2c_M_contig6_15503_1) or (E_crouaniorum_2c_M_contig35_10760_1 and E_crouaniorum_2c_M_contig28_8241_1 and E_crouaniorum_2c_M_contig83_17157_1) or (E_crouaniorum_2c_M_contig32_9980_1).

pseudouridine degradation
- pseudouridine + ATP -> H+ + pseudouridine 5'-phosphate + ADP in the cytosol. ATP:pseudouridine 5'-phosphotransferase, encoded by E_crouaniorum_2c_M_contig10_1200_1.
- D-ribofuranose 5-phosphate + uracil <-> H2O + pseudouridine 5'-phosphate in the cytosol. Uracil hydro-lyase (adding D-ribose 5-phosphate), encoded by E_crouaniorum_2c_M_contig10_1200_1.

protective electron sinks in the thylakoid membrane (PSII to PTOX)
- hν [cytosol] + 2 a plastoquinone [cytosol] + 4 H+ [extracellular] + 2 H2O [cytosol] -> 2 a plastoquinol [cytosol] + 4 H+ [cytosol] + dioxygen [cytosol]. H2O:plastoquinone reductase (light-dependent), encoded by (E_crouaniorum_2c_M_contig225_6733_1) or (E_crouaniorum_2c_M_contig11_1556_1) or (E_crouaniorum_2c_M_contig31_9779_1) or (E_crouaniorum_2c_M_contig265_7962_1 and E_crouaniorum_2c_M_contig225_6733_1) or (E_crouaniorum_2c_M_contig246_7432_1) or (E_crouaniorum_2c_M_contig242_7429_1) or (E_crouaniorum_2c_M_contig242_7428_1) or (E_crouaniorum_2c_M_contig18_4236_1) or (E_crouaniorum_2c_M_contig270_8206_1) or (E_crouaniorum_2c_M_contig246_7431_1).

N-methyl-Δ1-pyrrolinium cation biosynthesis
- S-adenosyl-L-methionine + putrescine -> H+ + S-adenosyl-L-homocysteine + N-methylputrescine in the cytosol. S-Adenosyl-L-methionine:putrescine N-methyltransferase, encoded by E_crouaniorum_2c_M_contig7_16289_1.

4-amino-2-methyl-5-diphosphomethylpyrimidine biosynthesis
- S-adenosyl-L-methionine + 5-amino-1-(5-phospho-β-D-ribosyl)imidazole -> 4-amino-2-methyl-5-(phosphooxymethyl)pyrimidine + 5'-deoxyadenosine + L-methionine + formate + carbon monoxide + 3 H+ in the cytosol. 5-amino-1-(5-phospho-D-ribosyl)imidazole formate-lyase (decarboxylating, 4-amino-2-methyl-5-phosphomethylpyrimidine-forming), encoded by E_crouaniorum_2c_M_contig17_3719_1.
- 4-amino-2-methyl-5-(phosphooxymethyl)pyrimidine + ATP -> 4-amino-2-methyl-5-(diphosphooxymethyl)pyrimidine + ADP in the cytosol. ATP:4-amino-2-methyl-5-phosphomethylpyrimidine phosphotransferase, encoded by (E_crouaniorum_2c_M_contig21_6221_1) or (E_crouaniorum_2c_M_contig53_14678_1) or (E_crouaniorum_2c_M_contig48_13575_1).

superpathway of glycolysis, pyruvate dehydrogenase, TCA, and glyoxylate bypass
- pyruvate + NAD+ + CoA -> acetyl-CoA + CO2 + NADH in the cytosol. pyruvate dehydrogenase (NAD+), encoded by (E_crouaniorum_2c_M_contig2_5101_1) or (E_crouaniorum_2c_M_contig24_7270_1) or (E_crouaniorum_2c_M_contig6_15388_1) or (E_crouaniorum_2c_M_contig23_6906_1) or (E_crouaniorum_2c_M_contig13_2578_1).

pyruvate fermentation to acetate V
- pyruvate + NAD+ + CoA -> acetyl-CoA + CO2 + NADH in the cytosol. pyruvate dehydrogenase (NAD+), encoded by (E_crouaniorum_2c_M_contig2_5101_1) or (E_crouaniorum_2c_M_contig24_7270_1) or (E_crouaniorum_2c_M_contig6_15388_1) or (E_crouaniorum_2c_M_contig23_6906_1) or (E_crouaniorum_2c_M_contig13_2578_1).
- succinate + CoA + ATP <-> succinyl-CoA + ADP + phosphate in the cytosol. Succinate:CoA ligase (ADP-forming), encoded by (E_crouaniorum_2c_M_contig4_12238_1) or (E_crouaniorum_2c_M_contig46_13211_1).

rutin degradation
- quercetin + dioxygen -> 2-protocatechuoylphloroglucinolcarboxylate + carbon monoxide in the cytosol. quercetin 2,3-dioxygenase, encoded by E_crouaniorum_2c_M_contig15_3180_1.

2,5-xylenol and 3,5-xylenol degradation
- (R)-citramalate <-> citraconate + H2O in the cytosol. (R)-2-Methylmalate hydro-lyase, encoded by E_crouaniorum_2c_M_contig8_16825_1.

3-methylthiopropanoate biosynthesis
- 1,2-dihydroxy-5-(methylsulfanyl)pent-1-en-3-one + dioxygen -> H+ + 3-(methylsulfanyl)propanoate + formate + carbon monoxide in the cytosol. 1,2-dihydroxy-5-(methylthio)pent-1-en-3-one:oxygen oxidoreductase, encoded by (E_crouaniorum_2c_M_contig12_2211_1) or (E_crouaniorum_2c_M_contig31_9646_1) or (E_crouaniorum_2c_M_contig51_14555_1 and E_crouaniorum_2c_M_contig1_392_1) or (E_crouaniorum_2c_M_contig2_5106_1).

(R)-cysteate degradation
- (2R)-3-sulfolactate + NAD+ <-> H+ + 3-sulfopyruvate + NADH in the cytosol. (2R)-3-sulfolactate dehydrogenase (NAD+), encoded by E_crouaniorum_2c_M_contig22_6544_1.
- L-cysteate + 2-oxoglutarate <-> 3-sulfopyruvate + L-glutamate in the cytosol. L-Cysteate:2-oxoglutarate aminotransferase, encoded by (E_crouaniorum_2c_M_contig32_9905_1) or (E_crouaniorum_2c_M_contig17_3731_1) or (E_crouaniorum_2c_M_contig9_17579_1) or (E_crouaniorum_2c_M_contig54_14798_1).

coenzyme M biosynthesis I
- (2R)-3-sulfolactate + NAD+ <-> H+ + 3-sulfopyruvate + NADH in the cytosol. (2R)-3-sulfolactate dehydrogenase (NAD+), encoded by E_crouaniorum_2c_M_contig22_6544_1.

acrylonitrile degradation I
- acrylamide + H2O -> ammonium + acrylate in the cytosol. Acrylamidase, encoded by (E_crouaniorum_2c_M_contig35_10541_1) or (E_crouaniorum_2c_M_contig1_748_1) or (E_crouaniorum_2c_M_contig9_17478_1).

adenosylcobinamide-GDP biosynthesis from cobyrinate a,c-diamide
- a [reduced flavoprotein] + 2 cob(II)yrinate a,c-diamide-[corrinoid adenosyltranferase] -> an [oxidized flavoprotein] + 2 cob(I)yrinate a,c-diamide-[corrinoid adenosyltranferase] + 2 H+ in the cytosol. cob(II)yrinic acid-a,c-diamide:FMN oxidoreductase, no gene assigned.

hydrogen to fumarate electron transfer
- a menaquinol + fumarate <-> a menaquinone + succinate in the cytosol. succinate dehydrogenase (ubiquinone), encoded by (E_crouaniorum_2c_M_contig5_13724_1) or (E_crouaniorum_2c_M_contig16_3346_1) or (E_crouaniorum_2c_M_contig19_4624_1) or (E_crouaniorum_2c_M_contig36_10946_1) or (E_crouaniorum_2c_M_contig2_5692_1).

glycerol-3-phosphate to fumarate electron transfer
- a menaquinol + fumarate <-> a menaquinone + succinate in the cytosol. succinate dehydrogenase (ubiquinone), encoded by (E_crouaniorum_2c_M_contig5_13724_1) or (E_crouaniorum_2c_M_contig16_3346_1) or (E_crouaniorum_2c_M_contig19_4624_1) or (E_crouaniorum_2c_M_contig36_10946_1) or (E_crouaniorum_2c_M_contig2_5692_1).
- a menaquinone + sn-glycerol 3-phosphate -> a menaquinol + glycerone phosphate in the cytosol. RXN-15740, encoded by (E_crouaniorum_2c_M_contig4_11901_1) or (E_crouaniorum_2c_M_contig22_6636_1) or (E_crouaniorum_2c_M_contig36_10913_1) or (E_crouaniorum_2c_M_contig4_11891_1) or (E_crouaniorum_2c_M_contig22_6627_1).

NADH to fumarate electron transfer
- a menaquinol + fumarate <-> a menaquinone + succinate in the cytosol. succinate dehydrogenase (ubiquinone), encoded by (E_crouaniorum_2c_M_contig5_13724_1) or (E_crouaniorum_2c_M_contig16_3346_1) or (E_crouaniorum_2c_M_contig19_4624_1) or (E_crouaniorum_2c_M_contig36_10946_1) or (E_crouaniorum_2c_M_contig2_5692_1).

5,6-dimethylbenzimidazole biosynthesis I (aerobic)
- ATP + riboflavin -> FMN + ADP + H+ in the cytosol. ATP:riboflavin 5'-phosphotransferase, encoded by (E_crouaniorum_2c_M_contig4_11941_1) or (E_crouaniorum_2c_M_contig10_1117_1) or (E_crouaniorum_2c_M_contig4_11941_1 and E_crouaniorum_2c_M_contig10_1117_1) or (E_crouaniorum_2c_M_contig27_8101_1).

roseoflavin biosynthesis
- ATP + riboflavin -> FMN + ADP + H+ in the cytosol. ATP:riboflavin 5'-phosphotransferase, encoded by (E_crouaniorum_2c_M_contig4_11941_1) or (E_crouaniorum_2c_M_contig10_1117_1) or (E_crouaniorum_2c_M_contig4_11941_1 and E_crouaniorum_2c_M_contig10_1117_1) or (E_crouaniorum_2c_M_contig27_8101_1).

ribose phosphorylation
- D-ribofuranose + ATP -> D-ribofuranose 5-phosphate + ADP + H+ in the cytosol. ATP:D-ribose 5-phosphotransferase, encoded by (E_crouaniorum_2c_M_contig18_4191_1) or (E_crouaniorum_2c_M_contig1_740_1) or (E_crouaniorum_2c_M_contig2_5326_1) or (E_crouaniorum_2c_M_contig1_740_1 and E_crouaniorum_2c_M_contig3_8721_1) or (E_crouaniorum_2c_M_contig11_1697_1) or (E_crouaniorum_2c_M_contig16_3507_1) or (E_crouaniorum_2c_M_contig24_7309_1).

canavanine biosynthesis
- O-ureido-L-homoserine + L-aspartate + ATP -> H+ + canavaninosuccinate + AMP + diphosphate in the cytosol. RXN-10, encoded by E_crouaniorum_2c_M_contig42_12540_1.
- canavaninosuccinate -> L-canavanine + fumarate in the cytosol. RXN-22, encoded by (E_crouaniorum_2c_M_contig1_593_1) or (E_crouaniorum_2c_M_contig8_16869_1).

gentisate degradation I
- 3-fumarylpyruvate + H2O -> H+ + fumarate + pyruvate in the cytosol. 3-Fumarylpyruvate acylhydrolase, encoded by E_crouaniorum_2c_M_contig41_12453_1.

5-nitroanthranilate degradation
- 3-fumarylpyruvate + H2O -> H+ + fumarate + pyruvate in the cytosol. 3-Fumarylpyruvate acylhydrolase, encoded by E_crouaniorum_2c_M_contig41_12453_1.

jasmonoyl-L-isoleucine inactivation
- 3'-phosphoadenylyl-sulfate + cis-tuberonic acid -> adenosine 3',5'-bisphosphate + cis-12-sulfojasmonate + H+ in the cytosol. RXN-10451, encoded by E_crouaniorum_2c_M_contig23_6775_1.

phosphatidylserine biosynthesis I
- a phosphatidylcholine + L-serine -> a phosphatidylserine + choline in the cytosol. phosphatidylcholine-serine O-phosphatidyltransferase, encoded by (E_crouaniorum_2c_M_contig1_462_1) or (E_crouaniorum_2c_M_contig18_4268_1).

myxol-2' fucoside biosynthesis
- rhodopin -> 1'-hydroxy-γ-carotene in the cytosol. RXN-10644, encoded by E_crouaniorum_2c_M_contig11_1506_1.

palmitoleate biosynthesis IV (fungi and animals)
- palmitoyl-CoA + 2 a ferrocytochrome b5 + dioxygen + 2 H+ -> palmitoleoyl-CoA + 2 a ferricytochrome b5 + 2 H2O in the cytosol. RXN-10664, encoded by (E_crouaniorum_2c_M_contig11_1709_1) or (E_crouaniorum_2c_M_contig30_9551_1 and E_crouaniorum_2c_M_contig54_14805_1) or (E_crouaniorum_2c_M_contig55_14862_1) or (E_crouaniorum_2c_M_contig25_7695_1) or (E_crouaniorum_2c_M_contig33_10198_1) or (E_crouaniorum_2c_M_contig30_9551_1) or (E_crouaniorum_2c_M_contig54_14805_1).
- palmitoleoyl-CoA + H2O -> H+ + palmitoleate + CoA in the cytosol. acyl-CoA hydrolase, encoded by (E_crouaniorum_2c_M_contig17_3691_1) or (E_crouaniorum_2c_M_contig17_3688_1) or (E_crouaniorum_2c_M_contig45_13133_1) or (E_crouaniorum_2c_M_contig11_1696_1) or (E_crouaniorum_2c_M_contig17_3691_1 and E_crouaniorum_2c_M_contig17_3688_1) or (E_crouaniorum_2c_M_contig38_11268_1) or (E_crouaniorum_2c_M_contig22_6479_1) or (E_crouaniorum_2c_M_contig30_9400_1).

sorgoleone biosynthesis
- palmitoyl-CoA + 2 a ferrocytochrome b5 + dioxygen + 2 H+ -> palmitoleoyl-CoA + 2 a ferricytochrome b5 + 2 H2O in the cytosol. RXN-10664, encoded by (E_crouaniorum_2c_M_contig11_1709_1) or (E_crouaniorum_2c_M_contig30_9551_1 and E_crouaniorum_2c_M_contig54_14805_1) or (E_crouaniorum_2c_M_contig55_14862_1) or (E_crouaniorum_2c_M_contig25_7695_1) or (E_crouaniorum_2c_M_contig33_10198_1) or (E_crouaniorum_2c_M_contig30_9551_1) or (E_crouaniorum_2c_M_contig54_14805_1).

methyl indole-3-acetate interconversion
- methyl (indol-3-yl)acetate + H2O -> H+ + (indol-3-yl)acetate + methanol in the cytosol. RXN-10711, encoded by (E_crouaniorum_2c_M_contig3_9030_1) or (E_crouaniorum_2c_M_contig1_692_1).

esterified suberin biosynthesis
- feruloyl-CoA + 16-hydroxypalmitate -> CoA + 16-feruloyloxypalmitate in the cytosol. HHT, encoded by E_crouaniorum_2c_M_contig25_7525_1.

quercetin glucoside biosynthesis (Allium)
- UDP-α-D-glucose + quercetin -> H+ + quercetin 4'-O-β-D-glucoside + UDP in the cytosol. RXN-10788, encoded by E_crouaniorum_2c_M_contig20_5910_1.

L-phenylalanine degradation II (anaerobic)
- L-phenylalanine + 2-oxoglutarate <-> 3-phenyl-2-oxopropanoate + L-glutamate in the cytosol. L-Phenylalanine:2-oxoglutarate aminotransferase, encoded by (E_crouaniorum_2c_M_contig2_5326_1) or (E_crouaniorum_2c_M_contig32_9905_1) or (E_crouaniorum_2c_M_contig17_3731_1) or (E_crouaniorum_2c_M_contig9_17579_1) or (E_crouaniorum_2c_M_contig54_14798_1) or (E_crouaniorum_2c_M_contig34_10365_1).

L-phenylalanine degradation VI (Stickland reaction)
- L-phenylalanine + 2-oxoglutarate <-> 3-phenyl-2-oxopropanoate + L-glutamate in the cytosol. L-Phenylalanine:2-oxoglutarate aminotransferase, encoded by (E_crouaniorum_2c_M_contig2_5326_1) or (E_crouaniorum_2c_M_contig32_9905_1) or (E_crouaniorum_2c_M_contig17_3731_1) or (E_crouaniorum_2c_M_contig9_17579_1) or (E_crouaniorum_2c_M_contig54_14798_1) or (E_crouaniorum_2c_M_contig34_10365_1).

phenylethylamine degradation I
- 2-phenylethylamine + dioxygen + H2O -> phenylacetaldehyde + ammonium + hydrogen peroxide in the cytosol. phenylethylamine oxidase, encoded by (E_crouaniorum_2c_M_contig4_11729_1) or (E_crouaniorum_2c_M_contig18_4347_1) or (E_crouaniorum_2c_M_contig50_14473_1) or (E_crouaniorum_2c_M_contig20_6005_1) or (E_crouaniorum_2c_M_contig20_5922_1) or (E_crouaniorum_2c_M_contig47_13456_1) or (E_crouaniorum_2c_M_contig20_6004_1) or (E_crouaniorum_2c_M_contig20_6005_1 and E_crouaniorum_2c_M_contig20_6004_1) or (E_crouaniorum_2c_M_contig1_159_1) or (E_crouaniorum_2c_M_contig7_16564_1 and E_crouaniorum_2c_M_contig25_7578_1 and E_crouaniorum_2c_M_contig7_16148_1).

phosalacine biosynthesis
- 1-carboxyvinyl carboxyphosphonate -> carboxyphosphinopyruvate in the cytosol. 1-carboxyvinyl carboxyphosphonate phosphorylmutase, encoded by E_crouaniorum_2c_M_contig51_14621_1.
- carboxyphosphinopyruvate + H+ -> 3-(hydroxyphosphinoyl)pyruvate + CO2 in the cytosol. carboxyphosphonopyruvate carboxy-lyase, encoded by E_crouaniorum_2c_M_contig51_14621_1.

phosphinothricin tripeptide biosynthesis
- 1-carboxyvinyl carboxyphosphonate -> carboxyphosphinopyruvate in the cytosol. 1-carboxyvinyl carboxyphosphonate phosphorylmutase, encoded by E_crouaniorum_2c_M_contig51_14621_1.
- carboxyphosphinopyruvate + H+ -> 3-(hydroxyphosphinoyl)pyruvate + CO2 in the cytosol. carboxyphosphonopyruvate carboxy-lyase, encoded by E_crouaniorum_2c_M_contig51_14621_1.

retinol biosynthesis
- an all-trans-retinyl ester + H2O -> all-trans-retinol + a fatty acid + H+ in the cytosol. all-trans retinyl-ester hydrolase, encoded by (E_crouaniorum_2c_M_contig3_9030_1) or (E_crouaniorum_2c_M_contig1_692_1).
- all-trans-retinol + NADP+ <-> NADPH + all-trans-retinal + H+ in the cytosol. retinol: NADP+ oxidoreductase, encoded by (E_crouaniorum_2c_M_contig12_1890_1) or (E_crouaniorum_2c_M_contig7_16485_1) or (E_crouaniorum_2c_M_contig21_6209_1 and E_crouaniorum_2c_M_contig83_17154_1 and E_crouaniorum_2c_M_contig21_6212_1) or (E_crouaniorum_2c_M_contig33_10035_1) or (E_crouaniorum_2c_M_contig23_6824_1) or (E_crouaniorum_2c_M_contig21_6209_1) or (E_crouaniorum_2c_M_contig11_1712_1).

the visual cycle I (vertebrates)
- all-trans-retinol + NADP+ <-> NADPH + all-trans-retinal + H+ in the cytosol. retinol: NADP+ oxidoreductase, encoded by (E_crouaniorum_2c_M_contig12_1890_1) or (E_crouaniorum_2c_M_contig7_16485_1) or (E_crouaniorum_2c_M_contig21_6209_1 and E_crouaniorum_2c_M_contig83_17154_1 and E_crouaniorum_2c_M_contig21_6212_1) or (E_crouaniorum_2c_M_contig33_10035_1) or (E_crouaniorum_2c_M_contig23_6824_1) or (E_crouaniorum_2c_M_contig21_6209_1) or (E_crouaniorum_2c_M_contig11_1712_1).

superpathway of sulfide oxidation (Acidithiobacillus ferrooxidans)
- 2 S-sulfanylglutathione + a reduced two electron carrier <-> bisorganyltrisulfane + hydrogen sulfide + an oxidized electron carrier in the cytosol. RXN-10851, no gene assigned.

L-dopa degradation
- S-adenosyl-L-methionine + L-dopa -> 3-O-methyldopa + S-adenosyl-L-homocysteine + H+ in the cytosol. L-dopa O-methyltransferase, encoded by (E_crouaniorum_2c_M_contig16_3370_1) or (E_crouaniorum_2c_M_contig34_10357_1 and E_crouaniorum_2c_M_contig16_3370_1) or (E_crouaniorum_2c_M_contig34_10357_1).

peptidoglycan biosynthesis III (mycobacteria)
- UDP-N-acetyl-α-D-muramoyl-L-alanyl-γ-D-glutamyl-meso-2,6-diaminopimeloyl-D-alanyl-D-alanine + trans,octacis-decaprenyl phosphate -> Mur2Ac(oyl-L-Ala-γ-D-Glu-DAP-D-Ala-D-Ala)-PP-Dec + UMP in the cytosol. RXN-11028, encoded by E_crouaniorum_2c_M_contig22_6428_1.

4-hydroxycoumarin and dicoumarol biosynthesis
- salicyl-CoA + malonyl-CoA + H+ -> 4-hydroxycoumarin + 2 CoA + CO2 in the cytosol. RXN-11171, encoded by (E_crouaniorum_2c_M_contig11_1598_1) or (E_crouaniorum_2c_M_contig14_2961_1) or (E_crouaniorum_2c_M_contig16_3414_1) or (E_crouaniorum_2c_M_contig14_2961_1 and E_crouaniorum_2c_M_contig16_3414_1 and E_crouaniorum_2c_M_contig11_1598_1).
- 2 4-hydroxycoumarin + formaldehyde -> dicoumarol + H2O in the cytosol. RXN-13647, no gene assigned.

thymine degradation
- 5,6-dihydrothymine + H2O <-> 3-(carbamoylamino)-2-methylpropanoate + H+ in the cytosol. 5,6-Dihydrothymine amidohydrolase, encoded by E_crouaniorum_2c_M_contig29_8499_1.
- 3-(carbamoylamino)-2-methylpropanoate + H2O + 2 H+ -> (R)-3-amino-2-methylpropanoate + ammonium + CO2 in the cytosol. 3-Ureidoisobutyrate amidohydrolase, encoded by E_crouaniorum_2c_M_contig33_10047_1.

homocarnosine biosynthesis
- 4-aminobutanoate + L-histidine + ATP -> H+ + homocarnosine + ADP + phosphate in the cytosol. L-histidine:4-aminobutanoate ligase (ADP-forming), encoded by (E_crouaniorum_2c_M_contig1_547_1) or (E_crouaniorum_2c_M_contig23_6862_1) or (E_crouaniorum_2c_M_contig23_7001_1 and E_crouaniorum_2c_M_contig23_6862_1).

caffeoylglucarate biosynthesis
- trans-caffeate + CoA + ATP -> (E)-caffeoyl-CoA + AMP + diphosphate in the cytosol. 3,4-Dihydroxy-trans-cinnamate:CoA ligase (AMP-forming), encoded by E_crouaniorum_2c_M_contig16_3601_1.

trans-caffeate degradation (aerobic)
- trans-caffeate + CoA + ATP -> (E)-caffeoyl-CoA + AMP + diphosphate in the cytosol. 3,4-Dihydroxy-trans-cinnamate:CoA ligase (AMP-forming), encoded by E_crouaniorum_2c_M_contig16_3601_1.

suberin monomers biosynthesis
- trans-caffeate + CoA + ATP -> (E)-caffeoyl-CoA + AMP + diphosphate in the cytosol. 3,4-Dihydroxy-trans-cinnamate:CoA ligase (AMP-forming), encoded by E_crouaniorum_2c_M_contig16_3601_1.

pyridoxal 5'-phosphate biosynthesis II
- aldehydo-D-ribose 5-phosphate + D-glyceraldehyde 3-phosphate + L-glutamine -> pyridoxal 5'-phosphate + L-glutamate + phosphate + 3 H2O + H+ in the cytosol. D-ribose 5-phosphate,D-glyceraldehyde 3-phosphate pyridoxal 5'-phosphate-lyase, encoded by (E_crouaniorum_2c_M_contig4_11999_1) or (E_crouaniorum_2c_M_contig34_10425_1) or (E_crouaniorum_2c_M_contig10_983_1).

peptidoglycan biosynthesis V (beta-lactam resistance)
- UDP-N-acetyl-α-D-muramoyl-L-alanyl-γ-D-glutamyl-L-lysyl-D-alanine + di-trans,octa-cis-undecaprenyl phosphate -> Und-PP-Mur2Ac-L-Ala-γ-D-Glu-L-Lys-D-Ala + UMP in the cytosol. RXN-11347, encoded by E_crouaniorum_2c_M_contig22_6428_1.

ceramide degradation
- a ceramide + H2O -> a fatty acid + a sphingoid base in the cytosol. RXN-11375, encoded by E_crouaniorum_2c_M_contig35_10601_1.
- a sphingoid base + ATP -> a sphingoid 1-phosphate + ADP + H+ in the cytosol. ATP:sphinganine 1-phosphotransferase, encoded by (E_crouaniorum_2c_M_contig1_167_1 and E_crouaniorum_2c_M_contig36_10854_1) or (E_crouaniorum_2c_M_contig2_5682_1) or (E_crouaniorum_2c_M_contig36_10854_1).

eumelanin biosynthesis
- H+ + L-dopachrome -> 5,6-dihydroxyindole + CO2 in the cytosol. L-Dopachrome:oxygen oxidoreductase, no gene assigned.

phloridzin biosynthesis
- dihydro-4-coumaroyl-CoA + 3 malonyl-CoA + 3 H+ -> 3 CO2 + phloretin + 4 CoA in the cytosol. RXN-11468, encoded by (E_crouaniorum_2c_M_contig14_2961_1 and E_crouaniorum_2c_M_contig16_3414_1 and E_crouaniorum_2c_M_contig11_1598_1) or (E_crouaniorum_2c_M_contig14_2961_1) or (E_crouaniorum_2c_M_contig11_1598_1) or (E_crouaniorum_2c_M_contig16_3414_1).

8-amino-7-oxononanoate biosynthesis II
- a pimeloyl-[acp] + L-alanine + H+ -> (8S)-8-amino-7-oxononanoate + CO2 + a soluble [acyl-carrier protein] in the cytosol. RXN-11484, encoded by (E_crouaniorum_2c_M_contig27_8194_1) or (E_crouaniorum_2c_M_contig6_15473_1) or (E_crouaniorum_2c_M_contig17_3968_1).

8-amino-7-oxononanoate biosynthesis I
- a pimeloyl-[acp] + L-alanine + H+ -> (8S)-8-amino-7-oxononanoate + CO2 + a soluble [acyl-carrier protein] in the cytosol. RXN-11484, encoded by (E_crouaniorum_2c_M_contig27_8194_1) or (E_crouaniorum_2c_M_contig6_15473_1) or (E_crouaniorum_2c_M_contig17_3968_1).

8-amino-7-oxononanoate biosynthesis IV
- a pimeloyl-[acp] + L-alanine + H+ -> (8S)-8-amino-7-oxononanoate + CO2 + a soluble [acyl-carrier protein] in the cytosol. RXN-11484, encoded by (E_crouaniorum_2c_M_contig27_8194_1) or (E_crouaniorum_2c_M_contig6_15473_1) or (E_crouaniorum_2c_M_contig17_3968_1).

farnesylcysteine salvage pathway
- S-(2E,6E)-farnesyl-L-cysteine + dioxygen + H2O -> (2E,6E)-farnesal + L-cysteine + hydrogen peroxide in the cytosol. FC lyase, encoded by E_crouaniorum_2c_M_contig1_159_1.
- CTP + (2E,6E)-farnesol -> CDP + (2E,6E)-farnesyl phosphate + H+ in the cytosol. CTP:2-trans,6-trans-farnesol O-phosphotransferase, encoded by E_crouaniorum_2c_M_contig6_15370_1.

arachidonate biosynthesis I (6-desaturase, lower eukaryotes)
- a [glycerolipid]-linoleate + dioxygen + 2 a ferrocytochrome b5 + 2 H+ -> a [glycerolipid]-γ-linolenate + 2 a ferricytochrome b5 + 2 H2O in the cytosol. RXN-11680, encoded by (E_crouaniorum_2c_M_contig30_9551_1 and E_crouaniorum_2c_M_contig54_14805_1) or (E_crouaniorum_2c_M_contig47_13441_1) or (E_crouaniorum_2c_M_contig25_7662_1) or (E_crouaniorum_2c_M_contig30_9551_1) or (E_crouaniorum_2c_M_contig54_14805_1).

sulfolactate degradation I
- (2S)-3-sulfolactate + NAD+ <-> 3-sulfopyruvate + NADH + H+ in the cytosol. (R)-2-Hydroxyacid:NAD+ oxidoreductase, encoded by E_crouaniorum_2c_M_contig5_13790_1.

sulfolactate degradation III
- L-cysteate + 2-oxoglutarate <-> 3-sulfopyruvate + L-glutamate in the cytosol. L-Cysteate:2-oxoglutarate aminotransferase, encoded by (E_crouaniorum_2c_M_contig32_9905_1) or (E_crouaniorum_2c_M_contig17_3731_1) or (E_crouaniorum_2c_M_contig9_17579_1) or (E_crouaniorum_2c_M_contig54_14798_1).

coenzyme M biosynthesis II
- L-cysteate + 2-oxoglutarate <-> 3-sulfopyruvate + L-glutamate in the cytosol. L-Cysteate:2-oxoglutarate aminotransferase, encoded by (E_crouaniorum_2c_M_contig32_9905_1) or (E_crouaniorum_2c_M_contig17_3731_1) or (E_crouaniorum_2c_M_contig9_17579_1) or (E_crouaniorum_2c_M_contig54_14798_1).

juvenile hormone III biosynthesis I
- (2E,6E)-farnesyl diphosphate + H2O -> H+ + (2E,6E)-farnesyl phosphate + phosphate in the cytosol. farnesyl diphosphate phosphatase, encoded by E_crouaniorum_2c_M_contig65_15990_1.

cholesterol biosynthesis III (via desmosterol)
- 5α-cholesta-7,24-dien-3β-ol + 2 a ferrocytochrome b5 + dioxygen + 2 H+ -> 7-dehydrodesmosterol + 2 a ferricytochrome b5 + 2 H2O in the cytosol. RXN-11887, encoded by (E_crouaniorum_2c_M_contig5_14034_1) or (E_crouaniorum_2c_M_contig18_4009_1).
- 7-dehydrodesmosterol + NADPH + H+ -> desmosterol + NADP+ in the cytosol. RXN66-27, encoded by (E_crouaniorum_2c_M_contig12_2136_1) or (E_crouaniorum_2c_M_contig10_1093_1).

neurosporaxanthin biosynthesis
- torulene + dioxygen -> 4'-apo-β-carotenal + 3-methylbut-2-enal in the cytosol. CAO-2, encoded by E_crouaniorum_2c_M_contig6_15693_1.

spermine and spermidine degradation I
- N1-acetylspermidine + dioxygen + H2O -> putrescine + 3-acetamidopropanal + hydrogen peroxide in the cytosol. N1-acetylspermidine:oxygen oxidoreductase (3-acetamidopropanal-forming), encoded by E_crouaniorum_2c_M_contig25_7618_1 and E_crouaniorum_2c_M_contig25_7621_1 and E_crouaniorum_2c_M_contig25_7623_1 and E_crouaniorum_2c_M_contig4_12117_1.
- spermine + dioxygen + H2O -> spermidine + 3-aminopropanal + hydrogen peroxide in the cytosol. poylamine oxidase, encoded by (E_crouaniorum_2c_M_contig10_1254_1) or (E_crouaniorum_2c_M_contig5_13732_1) or (E_crouaniorum_2c_M_contig25_7618_1 and E_crouaniorum_2c_M_contig25_7621_1 and E_crouaniorum_2c_M_contig25_7623_1 and E_crouaniorum_2c_M_contig4_12117_1).

L-ascorbate degradation IV
- L-idonate + NAD+ -> 5-dehydro-D-gluconate + NADH + H+ in the cytosol. L-Idonate:NAD oxidoreductase, encoded by E_crouaniorum_2c_M_contig24_7319_1.

globo-series glycosphingolipids biosynthesis
- UDP-α-D-galactose + a β-D-glucosyl-N-acylsphingosine -> a lactosylceramide + H+ + UDP in the cytosol. 1-4 galactosyltransferase, encoded by E_crouaniorum_2c_M_contig1_382_1.
- CMP-N-acetyl-β-neuraminate + SSEA-3 -> SSEA-4 + CMP + H+ in the cytosol. RXN-18299, encoded by E_crouaniorum_2c_M_contig9_17546_1.

ganglio-series glycosphingolipids biosynthesis
- UDP-α-D-galactose + a β-D-glucosyl-N-acylsphingosine -> a lactosylceramide + H+ + UDP in the cytosol. 1-4 galactosyltransferase, encoded by E_crouaniorum_2c_M_contig1_382_1.
- CMP-N-acetyl-β-neuraminate + a ganglioside GA1 -> a ganglioside GM1b + H+ + CMP in the cytosol. RXN-18287, encoded by E_crouaniorum_2c_M_contig9_17546_1.

neolacto-series glycosphingolipids biosynthesis
- UDP-α-D-galactose + a β-D-glucosyl-N-acylsphingosine -> a lactosylceramide + H+ + UDP in the cytosol. 1-4 galactosyltransferase, encoded by E_crouaniorum_2c_M_contig1_382_1.

rhamnogalacturonan type I degradation II (bacteria)
- a rhamnogalacturonan type I + H2O -> [rhamnogalacturonan I oligosaccharide]-α-L-rhamnose + 4-deoxy-4,5-unsaturated α-D-galactopyranosyluronate-[rhamnogalacturonan I oligosaccharide] in the cytosol. RG-lyase, encoded by (E_crouaniorum_2c_M_contig1_651_1) or (E_crouaniorum_2c_M_contig24_7165_1).

sulfoquinovosyl diacylglycerol biosynthesis
- UDP-α-D-glucose + sulfite + H+ -> UDP-α-D-sulfoquinovopyranose + H2O in the cytosol. UDP-6-sulfo-6-deoxyglucose sulfohydrolase, encoded by (E_crouaniorum_2c_M_contig20_6018_1) or (E_crouaniorum_2c_M_contig42_12677_1) or (E_crouaniorum_2c_M_contig60_15831_1).

galactolipid biosynthesis II
- UDP-α-D-galactose + a 1,2-diacyl-3-O-(β-D-galactopyranosyl)-sn-glycerol -> H+ + an α,β-digalactosyldiacylglycerol + UDP in the cytosol. DGD1, encoded by (E_crouaniorum_2c_M_contig11_1790_1) or (E_crouaniorum_2c_M_contig10_1053_1) or (E_crouaniorum_2c_M_contig16_3538_1) or (E_crouaniorum_2c_M_contig16_3538_1 and E_crouaniorum_2c_M_contig11_1790_1 and E_crouaniorum_2c_M_contig10_1053_1) or (E_crouaniorum_2c_M_contig11_1793_1).

carotenoid cleavage
- all-trans-10'-apo-β-carotenal + dioxygen -> 13-apo-β-carotenone + (2E,4E,6E)-4-methylocta-2,4,6-trienedial in the cytosol. all-trans-β-apo-10'-carotenal 13,14-cleaving dioxygenase, encoded by E_crouaniorum_2c_M_contig16_3523_1.

L-ascorbate degradation II (bacterial, aerobic)
- 2 L-ascorbate + hydrogen peroxide -> L-ascorbate + dehydroascorbate + 2 H2O in the cytosol. L-Ascorbate:hydrogen-peroxide oxidoreductase, encoded by (E_crouaniorum_2c_M_contig30_9344_1 and E_crouaniorum_2c_M_contig11_1820_1) or (E_crouaniorum_2c_M_contig46_13199_1) or (E_crouaniorum_2c_M_contig11_1820_1) or (E_crouaniorum_2c_M_contig30_9344_1 and E_crouaniorum_2c_M_contig11_1820_1 and E_crouaniorum_2c_M_contig46_13199_1) or (E_crouaniorum_2c_M_contig30_9344_1) or (E_crouaniorum_2c_M_contig15_3136_1).
- dehydroascorbate + H2O -> 2,3-didehydro-L-gulonate in the cytosol. L-Dehydroascorbate lactonohydrolase, no gene assigned.

tRNA-uridine 2-thiolation (cytoplasmic)
- S-adenosyl-L-methionine + a carboxymethyluridine34 in tRNA -> a 5-(2-methoxy-2-oxoethyl)uridine34 in tRNA + S-adenosyl-L-homocysteine in the cytosol. ABH8, encoded by (E_crouaniorum_2c_M_contig50_14485_1 and E_crouaniorum_2c_M_contig10_1348_1) or (E_crouaniorum_2c_M_contig5_14279_1) or (E_crouaniorum_2c_M_contig10_1348_1) or (E_crouaniorum_2c_M_contig50_14485_1).

fatty acid beta-oxidation V (unsaturated, odd number, di-isomerase-dependent)
- a (3E,5Z)-alka-3,5-dienoyl-CoA -> a (2E,4E)-2,4-dienoyl-CoA in the cytosol. delta(3,5)-delta(2,4)-dienoyl-CoA isomerase, encoded by (E_crouaniorum_2c_M_contig2_5328_1) or (E_crouaniorum_2c_M_contig50_14458_1) or (E_crouaniorum_2c_M_contig50_14458_1 and E_crouaniorum_2c_M_contig2_5328_1).

retinoate biosynthesis I
- an all-trans retinol-[cellular-retinol-binding-protein] + NAD+ -> an all-trans retinal-[cellular-retinol-binding-protein] + NADH + H+ in the cytosol. NAD-retinol dehydrogenase, encoded by (E_crouaniorum_2c_M_contig21_6209_1) or (E_crouaniorum_2c_M_contig12_1890_1) or (E_crouaniorum_2c_M_contig59_15169_1).

L-alanine biosynthesis III
- L-cysteine + an unsulfurated -> L-alanine + a sulfurated in the cytosol. IscS, encoded by (E_crouaniorum_2c_M_contig19_4838_1) or (E_crouaniorum_2c_M_contig44_12887_1) or (E_crouaniorum_2c_M_contig19_4654_1) or (E_crouaniorum_2c_M_contig3_8871_1 and E_crouaniorum_2c_M_contig38_11352_1) or (E_crouaniorum_2c_M_contig38_11352_1) or (E_crouaniorum_2c_M_contig3_8871_1) or (E_crouaniorum_2c_M_contig34_10452_1).

thiamine diphosphate biosynthesis II (Bacillus)
- 2-(2-carboxy-4-methylthiazol-5-yl)ethyl phosphate + 4-amino-2-methyl-5-(diphosphooxymethyl)pyrimidine + 2 H+ -> thiamine phosphate + CO2 + diphosphate in the cytosol. 2-methyl-4-amino-5-hydroxymethylpyrimidine-diphosphate:2-(2-carboxy-4-methylthiazol-5-yl)ethyl phosphate 2-methyl-4-aminopyrimidine-5-methenyltransferase, encoded by (E_crouaniorum_2c_M_contig21_6221_1) or (E_crouaniorum_2c_M_contig53_14678_1).

thiamine diphosphate biosynthesis III (Staphylococcus)
- 2-(2-carboxy-4-methylthiazol-5-yl)ethyl phosphate + 4-amino-2-methyl-5-(diphosphooxymethyl)pyrimidine + 2 H+ -> thiamine phosphate + CO2 + diphosphate in the cytosol. 2-methyl-4-amino-5-hydroxymethylpyrimidine-diphosphate:2-(2-carboxy-4-methylthiazol-5-yl)ethyl phosphate 2-methyl-4-aminopyrimidine-5-methenyltransferase, encoded by (E_crouaniorum_2c_M_contig21_6221_1) or (E_crouaniorum_2c_M_contig53_14678_1).
- thiamine + ATP -> H+ + thiamine diphosphate + AMP in the cytosol. ATP:thiamin pyrophosphotransferase, encoded by (E_crouaniorum_2c_M_contig34_10302_1) or (E_crouaniorum_2c_M_contig20_5748_1) or (E_crouaniorum_2c_M_contig41_12505_1).

thiamine diphosphate biosynthesis I (E. coli)
- 2-[(2R,5Z)-2-carboxy-4-methylthiazol-5(2H)-ylidene]ethyl phosphate + 4-amino-2-methyl-5-(diphosphooxymethyl)pyrimidine + 2 H+ -> thiamine phosphate + CO2 + diphosphate in the cytosol. thiamin phosphate synthase, encoded by (E_crouaniorum_2c_M_contig21_6221_1) or (E_crouaniorum_2c_M_contig53_14678_1).

base-degraded thiamine salvage
- aminomethylpyrimidine + H2O -> 4-amino-2-methyl-5-pyrimidinemethanol + ammonium in the cytosol. 4-amino-5-aminomethyl-2-methylpyrimidine aminohydrolase, encoded by (E_crouaniorum_2c_M_contig36_11012_1) or (E_crouaniorum_2c_M_contig48_13575_1) or (E_crouaniorum_2c_M_contig21_6221_1) or (E_crouaniorum_2c_M_contig53_14678_1).

long chain fatty acid ester synthesis (engineered)
- a long-chain fatty acid + CoA + ATP -> AMP + a long-chain fatty acyl-CoA + diphosphate in the cytosol. Palmitate:CoA ligase (AMP-forming), encoded by (E_crouaniorum_2c_M_contig17_3688_1) or (E_crouaniorum_2c_M_contig17_3691_1) or (E_crouaniorum_2c_M_contig4_12086_1) or (E_crouaniorum_2c_M_contig5_13960_1) or (E_crouaniorum_2c_M_contig55_14898_1) or (E_crouaniorum_2c_M_contig42_12578_1) or (E_crouaniorum_2c_M_contig11_1409_1) or (E_crouaniorum_2c_M_contig17_3691_1 and E_crouaniorum_2c_M_contig17_3688_1) or (E_crouaniorum_2c_M_contig1_872_1) or (E_crouaniorum_2c_M_contig19_4731_1) or (E_crouaniorum_2c_M_contig78_16745_1) or (E_crouaniorum_2c_M_contig11_1832_1) or (E_crouaniorum_2c_M_contig1_797_1 and E_crouaniorum_2c_M_contig1_302_1 and E_crouaniorum_2c_M_contig2_5398_1 and E_crouaniorum_2c_M_contig13_2556_1 and E_crouaniorum_2c_M_contig13_2557_1 and E_crouaniorum_2c_M_contig39_11452_1 and E_crouaniorum_2c_M_contig13_2559_1 and E_crouaniorum_2c_M_contig12_2209_1 and E_crouaniorum_2c_M_contig43_12795_1 and E_crouaniorum_2c_M_contig13_2558_1).
- a long-chain fatty acyl-CoA + ethanol -> a long-chain acyl ethyl ester + CoA in the cytosol. ethanol—long-chain acyl CoA acyltransferase, encoded by (E_crouaniorum_2c_M_contig26_7941_1) or (E_crouaniorum_2c_M_contig11_1733_1) or (E_crouaniorum_2c_M_contig11_1752_1) or (E_crouaniorum_2c_M_contig18_4304_1) or (E_crouaniorum_2c_M_contig56_15016_1) or (E_crouaniorum_2c_M_contig11_1737_1) or (E_crouaniorum_2c_M_contig58_15069_1).